One subsystem of AGORA2 Rubrobacter xylanophilus DSM 9941, a genome-scale metabolic model of Rubrobacter xylanophilus DSM 9941, version 2.01: 46 reactions and 25 genes.

- AMP + ATP ⇌ 2 ADP in the cytosol. Adenylate Kinase (EC 2.7.4.3), encoded by RXYL_RS10715.
- AMP + triphosphate(5-) ⇌ ADP + Diphosphate in the cytosol. adenylate kinase (Inorganic triphosphate) (EC 2.7.4.3), encoded by RXYL_RS10715.
- ATP → 3,5-cyclic AMP(1-) + Diphosphate in the cytosol. Adenylate Cyclase (EC 4.6.1.1), encoded by RXYL_RS16810 or RXYL_RS16810.
- ADPribose + H2O → AMP + 2 H+ + alpha-D-Ribose 5-phosphate in the cytosol. ADPribose Diphosphatase (EC 3.6.1.13), encoded by RXYL_RS13955 or RXYL_RS13835.
- L-aspartate + GTP + IMP → N6-(1,2-Dicarboxyethyl)-AMP + GDP + 2 H+ + phosphate in the cytosol. Adenylosuccinate Synthase (EC 6.3.4.4), encoded by RXYL_RS05015.
- H2O + adenosine 3,5-bismonophosphate(4-) → AMP + phosphate in the cytosol. 3, 5-Bisphosphate Nucleotidase (EC 3.1.3.7, 3.1.3.97), no gene assigned.
- ATP + CMP ⇌ ADP + CDP in the cytosol. Cytidylate Kinase (CMP) (EC 2.7.4.14, 2.7.4.25), encoded by RXYL_RS07330.
- ATP + CDP ⇌ ADP + CTP in the cytosol. Nucleoside-Diphosphate Kinase (ATP:CDP) (EC 2.7.4.6), encoded by RXYL_RS07805.
- ATP + dCMP ⇌ ADP + dCDP in the cytosol. Cytidylate Kinase (dCMP) (EC 2.7.4.13, 2.7.4.14, 2.7.4.25), encoded by RXYL_RS07330.
- ATP + dCDP ⇌ ADP + dCTP in the cytosol. Nucleoside-Diphosphate Kinase (ATP:dCDP) (EC 2.7.4.6), encoded by RXYL_RS07805.
- ATP + Deoxyuridine → ADP + dUMP + H+ in the cytosol. Deoxyuridine Kinase (ATP:Deoxyuridine) (EC 2.7.1.145, 2.7.1.21), encoded by RXYL_RS14120.
- dUMP + FADH2 + 5,10-Methylenetetrahydrofolate → dTMP + FAD + 5,6,7,8-Tetrahydrofolate in the cytosol. thymidylate synthase  (Flavin-dependent, NAD) (EC 2.1.1.148), no gene assigned.
- ATP + dTMP → ADP + dTDP in the cytosol. DTMP Kinase (EC 2.7.4.12, 2.7.4.13, 2.7.4.9), encoded by RXYL_RS09845.
- ATP + dTDP ⇌ ADP + dTTP in the cytosol. Nucleoside-Diphosphate Kinase (ATP:dTDP) (EC 2.7.4.6), encoded by RXYL_RS07805.
- Deoxyuridine + phosphate ⇌ 2-Deoxy-D-ribose 1-phosphate + uracil in the cytosol. Deoxyuridine Phosphorylase (EC 2.4.2.1, 2.4.2.2, 2.4.2.3, 2.4.2.4), encoded by (RXYL_RS03015 or RXYL_RS04580) or RXYL_RS03020.
- ATP + GMP ⇌ ADP + GDP in the cytosol. Guanylate Kinase (GMP:ATP) (EC 2.7.4.8), encoded by RXYL_RS07495.
- H2O + IMP + NAD+ → H+ + NADH + Xanthosine 5-phosphate in the cytosol. IMP Dehydrogenase (EC 1.1.1.205), encoded by RXYL_RS16335.
- H2O + Xanthosine 5-phosphate → phosphate + xanthosine in the cytosol. 5-Nucleotidase (XMP) (EC 3.1.3.5), encoded by RXYL_RS01540.
- phosphate + xanthosine ⇌ alpha-D-Ribose 1-phosphate + Xanthine in the cytosol. Purine-Nucleoside Phosphorylase (Xanthosine) (EC 2.4.2.-, 2.4.2.1), encoded by RXYL_RS04580 or RXYL_RS03015.
- Adenosine + phosphate ⇌ Adenine + alpha-D-Ribose 1-phosphate in the cytosol. Purine-Nucleoside Phosphorylase (Adenosine) (EC 2.4.2.1), encoded by RXYL_RS04580 or RXYL_RS03015.
- Adenine + H2O + H+ → Hypoxanthine + Ammonium in the cytosol. adenine deaminase (EC 3.5.4.2), encoded by RXYL_RS01900 or RXYL_RS08870.
- H2O + Hypoxanthine + NAD+ → H+ + NADH + Xanthine in the cytosol. hypoxanthine dehydrogenase (EC 1.17.1.4), encoded by RXYL_RS14175 or RXYL_RS14160 or RXYL_RS14165.
- H2O + xanthosine → D-ribose + Xanthine in the cytosol. Xanthosine hydrolase (EC 3.2.2.8), encoded by RXYL_RS09540.
- H2O + Inosine → Hypoxanthine + D-ribose in the cytosol. Inosine hydrolase (EC 3.2.2.8), encoded by RXYL_RS09540.
- ATP + GDP ⇌ ADP + GTP in the cytosol. Nucleoside-Diphosphate Kinase (ATP:GDP) (EC 2.7.4.6), encoded by RXYL_RS07805.
- ATP + UDP ⇌ ADP + UTP in the cytosol. Nucleoside-Diphosphate Kinase (ATP:UDP) (EC 2.7.4.6), encoded by RXYL_RS07805.
- ATP + Ammonium + UTP → ADP + CTP + 2 H+ + phosphate in the cytosol. CTP Synthase (NH3) (EC 6.3.4.2), encoded by RXYL_RS07370.
- ATP + dUDP ⇌ ADP + dUTP in the cytosol. Nucleoside-Diphosphate Kinase (ATP:dUDP) (EC 2.7.4.6), encoded by RXYL_RS07805.
- dAMP(2-) + H2O → 2-deoxyadenosine + phosphate in the cytosol. 5-Nucleotidase (dAMP) (EC 3.1.3.5, 3.1.3.89), encoded by RXYL_RS01540.
- AMP + H2O → Adenosine + phosphate in the cytosol. 5-Nucleotidase (AMP) (EC 3.1.3.5), encoded by RXYL_RS01540.
- GMP + H2O → Guanosine + phosphate in the cytosol. 5-Nucleotidase (GMP) (EC 3.1.3.5), encoded by RXYL_RS01540.
- Guanosine + H2O → Guanine + D-ribose in the cytosol. Guanosine ribohydrolase (EC 3.2.2.1), encoded by RXYL_RS09540.
- ADP + Reduced thioredoxin → dADP + H2O + Oxidized thioredoxin in the cytosol. Ribonucleoside-Diphosphate Reductase (ADP) (EC 1.17.4.1), no gene assigned.
- dATP + GMP ⇌ dADP + GDP in the cytosol. guanylate kinase (GMPdATP) (EC 2.7.4.8), encoded by RXYL_RS07495.
- ATP + dADP ⇌ ADP + dATP in the cytosol. Nucleoside-Diphosphate Kinase (ATP:dADP) (EC 2.7.4.6), encoded by RXYL_RS07805.
- ATP + dAMP(2-) ⇌ ADP + dADP in the cytosol. ATP:AMP Phosphotransferase Ec:2.7.4.11, encoded by RXYL_RS10715.
- ATP + H+ + sulfate → 5-adenylyl sulfate(2-) + Diphosphate in the cytosol. Sulfate Adenylyltransferase (EC 2.7.7.4), encoded by RXYL_RS04880.
- 5-adenylyl sulfate(2-) + ATP → ADP + H+ + Phosphoadenosine phosphosulfate in the cytosol. Adenylyl-Sulfate Kinase (EC 2.7.1.25), encoded by RXYL_RS11810 or RXYL_RS04885.
- ATP + Thymidine → ADP + dTMP + H+ in the cytosol. Thymidine Kinase (ATP:Thymidine) (EC 2.7.1.145, 2.7.1.21), encoded by RXYL_RS14120.
- ATP + UMP → ADP + UDP in the cytosol. uridylate kinase (UMP) (EC 2.7.4.22), no gene assigned.
- Cytidine + ITP(3-) → CMP + H+ + IDP(3-) in the cytosol. ITPcytidine 5-phosphotransferase (EC 2.7.4.14), encoded by RXYL_RS07330.
- ATP + IDP(3-) ⇌ ADP + ITP(3-) in the cytosol. Nucleoside-Diphosphate Kinase (ATP:IDP) (EC 2.7.4.6), encoded by RXYL_RS07805.
- ATP + dGMP ⇌ ADP + dGDP in the cytosol. Deoxyguanylate Kinase (dGMP:ATP) (EC 2.7.4.12, 2.7.4.13, 2.7.4.8), encoded by RXYL_RS07495.
- ATP + dGDP ⇌ ADP + dGTP in the cytosol. Nucleoside-Diphosphate Kinase (ATP:dGDP) (EC 2.7.4.6), encoded by RXYL_RS07805.
- dGMP + H2O → Deoxyguanosine + phosphate in the cytosol. 5-Nucleotidase (dGMP) (EC 3.1.3.5, 3.1.3.89), encoded by RXYL_RS01540.
- ATP + Deoxyguanosine → ADP + dGMP + H+ in the cytosol. ATP:Deoxyguanosine 5-Phosphotransferase (EC 2.7.1.113), no gene assigned.

Genes: RXYL_RS01900, RXYL_RS08870, RXYL_RS10715, RXYL_RS16810, RXYL_RS13955, RXYL_RS13835, RXYL_RS11810, RXYL_RS04885, RXYL_RS05015, RXYL_RS07370, RXYL_RS07330, RXYL_RS07495, RXYL_RS09845, RXYL_RS14120, RXYL_RS03015, RXYL_RS04580, RXYL_RS03020, RXYL_RS09540, RXYL_RS14175, RXYL_RS14160, RXYL_RS14165, RXYL_RS16335, RXYL_RS07805, RXYL_RS01540, RXYL_RS04880

Subsystem: Nucleotide interconversion